Fatty acid biosynthesis - Staphylococcus casei
KEGG pathway scaq00061
Organism: Staphylococcus casei (Prokaryotes > Bacteria > Bacilli > Staphylococcus)
The steps and any description are KEGG's general ones. This genome's genes are matched to them by orthology.
Class: Metabolism > Lipid metabolism

Fatty acid biosynthesis, elongation (module M00083, complete in this genome):
Step 1: Acetyl-[acyl-carrier protein] + Malonyl-[acyl-carrier protein] => Acetoacetyl-[acp]. Acetyl-[acyl-carrier protein] + Malonyl-[acyl-carrier protein] <=> Acetoacetyl-[acp] + CO2 + Acyl-carrier protein (R04355, EC 2.3.1.179). Catalysed by 3-oxoacyl-[acyl-carrier-protein] synthase II: fabF (QMO72_09655).
Step 2: Acetoacetyl-[acp] <=> (3R)-3-Hydroxybutanoyl-[acyl-carrier protein]. (3R)-3-Hydroxybutanoyl-[acyl-carrier protein] + NADP+ <=> Acetoacetyl-[acp] + NADPH + H+ (R04533, EC 1.1.1.100). Catalysed by 3-oxoacyl-[acyl-carrier protein] reductase: QMO72_08215, QMO72_08435, fabG (QMO72_08475).
Step 3: (3R)-3-Hydroxybutanoyl-[acyl-carrier protein] <=> But-2-enoyl-[acyl-carrier protein]. (3R)-3-Hydroxybutanoyl-[acyl-carrier protein] <=> But-2-enoyl-[acyl-carrier protein] + H2O (R04428, EC 4.2.1.59). Catalysed by 3-hydroxyacyl-[acyl-carrier-protein] dehydratase: fabZ (QMO72_04155).
Step 4: But-2-enoyl-[acyl-carrier protein] <=> Butyryl-[acp]. Butyryl-[acp] + NAD+ <=> But-2-enoyl-[acyl-carrier protein] + NADH + H+ (R04429, EC 1.3.1.9). Catalysed by enoyl-[acyl-carrier protein] reductase I: fabI (QMO72_09540). Alternatively: Butyryl-[acp] + NADP+ <=> But-2-enoyl-[acyl-carrier protein] + NADPH + H+ (R04430, EC 1.3.1.10). Catalysed by enoyl-[acyl-carrier protein] reductase I: fabI.
Step 5: Butyryl-[acp] + Malonyl-[acyl-carrier protein] => 3-Oxohexanoyl-[acp]. Butyryl-[acp] + Malonyl-[acyl-carrier protein] <=> 3-Oxohexanoyl-[acp] + CO2 + Acyl-carrier protein (R04952, EC 2.3.1.179). Catalysed by 3-oxoacyl-[acyl-carrier-protein] synthase II: fabF.
Step 6: 3-Oxohexanoyl-[acp] <=> (3R)-3-Hydroxyhexanoyl-[acyl-carrier protein]. (3R)-3-Hydroxyhexanoyl-[acyl-carrier protein] + NADP+ <=> 3-Oxohexanoyl-[acp] + NADPH + H+ (R04953, EC 1.1.1.100). Catalysed by 3-oxoacyl-[acyl-carrier protein] reductase: QMO72_08215, QMO72_08435, fabG.
Step 7: (3R)-3-Hydroxyhexanoyl-[acyl-carrier protein] <=> trans-Hex-2-enoyl-[acp]. (3R)-3-Hydroxyhexanoyl-[acyl-carrier protein] <=> trans-Hex-2-enoyl-[acp] + H2O (R04954, EC 4.2.1.59). Catalysed by 3-hydroxyacyl-[acyl-carrier-protein] dehydratase: fabZ.
Step 8: trans-Hex-2-enoyl-[acp] <=> Hexanoyl-[acp]. Hexanoyl-[acp] + NAD+ <=> trans-Hex-2-enoyl-[acp] + NADH + H+ (R04955, EC 1.3.1.9). Catalysed by enoyl-[acyl-carrier protein] reductase I: fabI. Alternatively: Hexanoyl-[acp] + NADP+ <=> trans-Hex-2-enoyl-[acp] + NADPH + H+ (R04956, EC 1.3.1.10). Catalysed by enoyl-[acyl-carrier protein] reductase I: fabI.
Step 9: Hexanoyl-[acp] + Malonyl-[acyl-carrier protein] => 3-Oxooctanoyl-[acp]. Hexanoyl-[acp] + Malonyl-[acyl-carrier protein] <=> 3-Oxooctanoyl-[acp] + CO2 + Acyl-carrier protein (R04957, EC 2.3.1.179). Catalysed by 3-oxoacyl-[acyl-carrier-protein] synthase II: fabF.
Step 10: 3-Oxooctanoyl-[acp] <=> (3R)-3-Hydroxyoctanoyl-[acyl-carrier protein]. (3R)-3-Hydroxyoctanoyl-[acyl-carrier protein] + NADP+ <=> 3-Oxooctanoyl-[acp] + NADPH + H+ (R04536, EC 1.1.1.100). Catalysed by 3-oxoacyl-[acyl-carrier protein] reductase: QMO72_08215, QMO72_08435, fabG.
Step 11: (3R)-3-Hydroxyoctanoyl-[acyl-carrier protein] <=> trans-Oct-2-enoyl-[acp]. (3R)-3-Hydroxyoctanoyl-[acyl-carrier protein] <=> trans-Oct-2-enoyl-[acp] + H2O (R04537, EC 4.2.1.59). Catalysed by 3-hydroxyacyl-[acyl-carrier-protein] dehydratase: fabZ.
Step 12: trans-Oct-2-enoyl-[acp] <=> Octanoyl-[acp]. Octanoyl-[acp] + NAD+ <=> trans-Oct-2-enoyl-[acp] + NADH + H+ (R04958, EC 1.3.1.9). Catalysed by enoyl-[acyl-carrier protein] reductase I: fabI. Alternatively: Octanoyl-[acp] + NADP+ <=> trans-Oct-2-enoyl-[acp] + NADPH + H+ (R04959, EC 1.3.1.10). Catalysed by enoyl-[acyl-carrier protein] reductase I: fabI.
Step 13: Octanoyl-[acp] + Malonyl-[acyl-carrier protein] => 3-Oxodecanoyl-[acp]. Octanoyl-[acp] + Malonyl-[acyl-carrier protein] <=> 3-Oxodecanoyl-[acp] + CO2 + Acyl-carrier protein (R04960, EC 2.3.1.179). Catalysed by 3-oxoacyl-[acyl-carrier-protein] synthase II: fabF.
Step 14: 3-Oxodecanoyl-[acp] <=> (3R)-3-Hydroxydecanoyl-[acyl-carrier protein]. (3R)-3-Hydroxydecanoyl-[acyl-carrier protein] + NADP+ <=> 3-Oxodecanoyl-[acp] + NADPH (R04534, EC 1.1.1.100). Catalysed by 3-oxoacyl-[acyl-carrier protein] reductase: QMO72_08215, QMO72_08435, fabG.
Step 15: (3R)-3-Hydroxydecanoyl-[acyl-carrier protein] <=> trans-Dec-2-enoyl-[acp]. (3R)-3-Hydroxydecanoyl-[acyl-carrier protein] <=> trans-Dec-2-enoyl-[acp] + H2O (R04535, EC 4.2.1.59). Catalysed by 3-hydroxyacyl-[acyl-carrier-protein] dehydratase: fabZ.
Step 16: trans-Dec-2-enoyl-[acp] <=> Decanoyl-[acp]. Decanoyl-[acp] + NAD+ <=> trans-Dec-2-enoyl-[acp] + NADH + H+ (R04961, EC 1.3.1.9). Catalysed by enoyl-[acyl-carrier protein] reductase I: fabI. Alternatively: Decanoyl-[acp] + NADP+ <=> trans-Dec-2-enoyl-[acp] + NADPH + H+ (R04962, EC 1.3.1.10). Catalysed by enoyl-[acyl-carrier protein] reductase I: fabI.
Step 17: Decanoyl-[acp] + Malonyl-[acyl-carrier protein] => 3-Oxododecanoyl-[acp]. Decanoyl-[acp] + Malonyl-[acyl-carrier protein] <=> 3-Oxododecanoyl-[acp] + CO2 + Acyl-carrier protein (R04963, EC 2.3.1.179). Catalysed by 3-oxoacyl-[acyl-carrier-protein] synthase II: fabF.
Step 18: 3-Oxododecanoyl-[acp] <=> (3R)-3-Hydroxydodecanoyl-[acyl-carrier protein]. (3R)-3-Hydroxydodecanoyl-[acyl-carrier protein] + NADP+ <=> 3-Oxododecanoyl-[acp] + NADPH + H+ (R04964, EC 1.1.1.100). Catalysed by 3-oxoacyl-[acyl-carrier protein] reductase: QMO72_08215, QMO72_08435, fabG.
Step 19: (3R)-3-Hydroxydodecanoyl-[acyl-carrier protein] <=> trans-Dodec-2-enoyl-[acp]. (3R)-3-Hydroxydodecanoyl-[acyl-carrier protein] <=> trans-Dodec-2-enoyl-[acp] + H2O (R04965, EC 4.2.1.59). Catalysed by 3-hydroxyacyl-[acyl-carrier-protein] dehydratase: fabZ.
Step 20: trans-Dodec-2-enoyl-[acp] <=> Dodecanoyl-[acyl-carrier protein]. Dodecanoyl-[acyl-carrier protein] + NAD+ <=> trans-Dodec-2-enoyl-[acp] + NADH + H+ (R04724, EC 1.3.1.9). Catalysed by enoyl-[acyl-carrier protein] reductase I: fabI. Alternatively: Dodecanoyl-[acyl-carrier protein] + NADP+ <=> trans-Dodec-2-enoyl-[acp] + NADPH + H+ (R04725, EC 1.3.1.10). Catalysed by enoyl-[acyl-carrier protein] reductase I: fabI.
Step 21: Dodecanoyl-[acyl-carrier protein] + Malonyl-[acyl-carrier protein] => 3-Oxotetradecanoyl-[acp]. Dodecanoyl-[acyl-carrier protein] + Malonyl-[acyl-carrier protein] <=> 3-Oxotetradecanoyl-[acp] + CO2 + Acyl-carrier protein (R04726, EC 2.3.1.179). Catalysed by 3-oxoacyl-[acyl-carrier-protein] synthase II: fabF.
Step 22: 3-Oxotetradecanoyl-[acp] <=> (3R)-3-Hydroxytetradecanoyl-[acyl-carrier protein]. (3R)-3-Hydroxytetradecanoyl-[acyl-carrier protein] + NADP+ <=> 3-Oxotetradecanoyl-[acp] + NADPH + H+ (R04566, EC 1.1.1.100). Catalysed by 3-oxoacyl-[acyl-carrier protein] reductase: QMO72_08215, QMO72_08435, fabG.
Step 23: (3R)-3-Hydroxytetradecanoyl-[acyl-carrier protein] <=> trans-Tetradec-2-enoyl-[acp]. (3R)-3-Hydroxytetradecanoyl-[acyl-carrier protein] <=> trans-Tetradec-2-enoyl-[acp] + H2O (R04568, EC 4.2.1.59). Catalysed by 3-hydroxyacyl-[acyl-carrier-protein] dehydratase: fabZ.
Step 24: trans-Tetradec-2-enoyl-[acp] <=> Tetradecanoyl-[acp]. Tetradecanoyl-[acp] + NAD+ <=> trans-Tetradec-2-enoyl-[acp] + NADH + H+ (R04966, EC 1.3.1.9). Catalysed by enoyl-[acyl-carrier protein] reductase I: fabI. Alternatively: Tetradecanoyl-[acp] + NADP+ <=> trans-Tetradec-2-enoyl-[acp] + NADPH + H+ (R04967, EC 1.3.1.10). Catalysed by enoyl-[acyl-carrier protein] reductase I: fabI.
Step 25: Tetradecanoyl-[acp] + Malonyl-[acyl-carrier protein] => 3-Oxohexadecanoyl-[acp]. Tetradecanoyl-[acp] + Malonyl-[acyl-carrier protein] <=> 3-Oxohexadecanoyl-[acp] + CO2 + Acyl-carrier protein (R04968, EC 2.3.1.179). Catalysed by 3-oxoacyl-[acyl-carrier-protein] synthase II: fabF.
Step 26: 3-Oxohexadecanoyl-[acp] <=> (3R)-3-Hydroxypalmitoyl-[acyl-carrier protein]. (3R)-3-Hydroxypalmitoyl-[acyl-carrier protein] + NADP+ <=> 3-Oxohexadecanoyl-[acp] + NADPH + H+ (R04543, EC 1.1.1.100). Catalysed by 3-oxoacyl-[acyl-carrier protein] reductase: QMO72_08215, QMO72_08435, fabG.
Step 27: (3R)-3-Hydroxypalmitoyl-[acyl-carrier protein] <=> trans-Hexadec-2-enoyl-[acp]. (3R)-3-Hydroxypalmitoyl-[acyl-carrier protein] <=> trans-Hexadec-2-enoyl-[acp] + H2O (R04544, EC 4.2.1.59). Catalysed by 3-hydroxyacyl-[acyl-carrier-protein] dehydratase: fabZ.
Step 28: trans-Hexadec-2-enoyl-[acp] <=> Hexadecanoyl-[acp]. Hexadecanoyl-[acp] + NAD+ <=> trans-Hexadec-2-enoyl-[acp] + NADH + H+ (R04969, EC 1.3.1.9). Catalysed by enoyl-[acyl-carrier protein] reductase I: fabI. Alternatively: Hexadecanoyl-[acp] + NADP+ <=> trans-Hexadec-2-enoyl-[acp] + NADPH + H+ (R04970, EC 1.3.1.10). Catalysed by enoyl-[acyl-carrier protein] reductase I: fabI.

Fatty acid biosynthesis, initiation (module M00082, complete in this genome):
Step 1: Acetyl-CoA <=> Malonyl-CoA. ATP + Acetyl-CoA + HCO3- <=> ADP + Orthophosphate + Malonyl-CoA (R00742, EC 6.4.1.2). Catalysed by acetyl-CoA carboxylase, biotin carboxylase subunit: QMO72_06560, accC (QMO72_06935); acetyl-CoA carboxylase carboxyl transferase subunit alpha: QMO72_06065; acetyl-CoA carboxylase carboxyl transferase subunit beta: accD (QMO72_06060); acetyl-CoA carboxylase biotin carboxyl carrier protein: QMO72_06555, accB (QMO72_06930).
Step 2: Malonyl-CoA => Malonyl-[acyl-carrier protein]. Malonyl-CoA + Acyl-carrier protein <=> CoA + Malonyl-[acyl-carrier protein] (R01626, EC 2.3.1.39). Catalysed by [acyl-carrier-protein] S-malonyltransferase: fabD (QMO72_08480).
Step 3: From the substrate of step 1: Acetyl-CoA => Acetyl-[acyl-carrier protein]. Reaction R01624. No gene is listed for this step.
Step 4: Acetyl-[acyl-carrier protein] + Malonyl-[acyl-carrier protein] => Acetoacetyl-[acp]. Reaction R04355 (fabF), as in step 1 of module M00083.
  Alternative to steps 3-4: Acetyl-CoA + Malonyl-[acyl-carrier protein] => Acetoacetyl-[acp]. Acetyl-CoA + Malonyl-[acyl-carrier protein] <=> Acetoacetyl-[acp] + CoA + CO2 (R10707, EC 2.3.1.180). Catalysed by 3-oxoacyl-[acyl-carrier-protein] synthase III: QMO72_09660.

Further reactions:
  Hexadecanoic acid => Palmitoyl-CoA. ATP + Hexadecanoic acid + CoA <=> AMP + Palmitoyl-CoA + Diphosphate (R01280, EC 6.2.1.3). Catalysed by long-chain-fatty-acid---CoA ligase: QMO72_11435, QMO72_12855.
  Acyl-[acyl-carrier protein] + Malonyl-[acyl-carrier protein] => 3-Oxoacyl-[acyl-carrier protein]. Acyl-[acyl-carrier protein] + Malonyl-[acyl-carrier protein] <=> 3-Oxoacyl-[acyl-carrier protein] + CO2 + Acyl-carrier protein (R02768, EC 2.3.1.179). Catalysed by 3-oxoacyl-[acyl-carrier-protein] synthase II: fabF.
  3-Oxoacyl-[acyl-carrier protein] <=> (3R)-3-Hydroxyacyl-[acyl-carrier protein]. (3R)-3-Hydroxyacyl-[acyl-carrier protein] + NADP+ <=> 3-Oxoacyl-[acyl-carrier protein] + NADPH + H+ (R02767, EC 1.1.1.100). Catalysed by 3-oxoacyl-[acyl-carrier protein] reductase: QMO72_08215, QMO72_08435, fabG.
  (3R)-3-Hydroxyacyl-[acyl-carrier protein] <=> trans-2,3-Dehydroacyl-[acyl-carrier protein]. (3R)-3-Hydroxyacyl-[acyl-carrier protein] <=> trans-2,3-Dehydroacyl-[acyl-carrier protein] + H2O (R10208, EC 4.2.1.59). Catalysed by 3-hydroxyacyl-[acyl-carrier-protein] dehydratase: fabZ.
  trans-2,3-Dehydroacyl-[acyl-carrier protein] <=> Acyl-[acyl-carrier protein]. Acyl-[acyl-carrier protein] + NAD+ <=> trans-2,3-Dehydroacyl-[acyl-carrier protein] + NADH + H+ (R01403, EC 1.3.1.9). Catalysed by enoyl-[acyl-carrier protein] reductase I: fabI.
  trans-2,3-Dehydroacyl-[acyl-carrier protein] <=> Acyl-[acyl-carrier protein]. Acyl-[acyl-carrier protein] + NADP+ <=> trans-2,3-Dehydroacyl-[acyl-carrier protein] + NADPH + H+ (R01404, EC 1.3.1.10). Catalysed by enoyl-[acyl-carrier protein] reductase I: fabI.
  Hexadecanoyl-[acp] + Malonyl-[acyl-carrier protein] => 3-Oxostearoyl-[acp]. Hexadecanoyl-[acp] + Malonyl-[acyl-carrier protein] <=> 3-Oxostearoyl-[acp] + Acyl-carrier protein + CO2 (R07762, EC 2.3.1.179). Catalysed by 3-oxoacyl-[acyl-carrier-protein] synthase II: fabF.
  3-Oxostearoyl-[acp] <=> (3R)-3-Hydroxyoctadecanoyl-[acyl-carrier protein]. 3-Oxostearoyl-[acp] + NADPH + H+ <=> (3R)-3-Hydroxyoctadecanoyl-[acyl-carrier protein] + NADP+ (R07763, EC 1.1.1.100). Catalysed by 3-oxoacyl-[acyl-carrier protein] reductase: QMO72_08215, QMO72_08435, fabG.
  (3R)-3-Hydroxyoctadecanoyl-[acyl-carrier protein] <=> (2E)-Octadecenoyl-[acp]. (3R)-3-Hydroxyoctadecanoyl-[acyl-carrier protein] <=> (2E)-Octadecenoyl-[acp] + H2O (R07764, EC 2.3.1.-, 4.2.1.-). Catalysed by 3-hydroxyacyl-[acyl-carrier-protein] dehydratase: fabZ.
  (2E)-Octadecenoyl-[acp] <=> Octadecanoyl-[acyl-carrier protein]. (2E)-Octadecenoyl-[acp] + NADH + H+ <=> Octadecanoyl-[acyl-carrier protein] + NAD+ (R07765, EC 1.3.1.9). Catalysed by enoyl-[acyl-carrier protein] reductase I: fabI.
  Long-chain fatty acid => Long-chain acyl-CoA. ATP + Long-chain fatty acid + CoA <=> AMP + Diphosphate + Long-chain acyl-CoA (R00390, EC 6.2.1.3). Catalysed by long-chain-fatty-acid---CoA ligase: QMO72_11435, QMO72_12855.

Compounds on the reference map, across all species:
Acetyl-CoA; Malonyl-CoA; Palmitoyl-CoA; Acyl-[acyl-carrier protein]; Acyl-carrier protein; Hexadecanoic acid; Malonate; Long-chain fatty acid; 3-Oxoacyl-[acyl-carrier protein]; trans-2,3-Dehydroacyl-[acyl-carrier protein]; (9Z)-Octadecenoic acid; Oleoyl-[acyl-carrier protein]; Malonyl-[acyl-carrier protein]; (3R)-3-Hydroxyacyl-[acyl-carrier protein]; Octadecanoic acid; Decanoic acid; Dodecanoic acid; Long-chain acyl-CoA; Acetyl-[acyl-carrier protein]; Octadecanoyl-[acyl-carrier protein]; cis-Dec-3-enoyl-[acp]; But-2-enoyl-[acyl-carrier protein]; (3R)-3-Hydroxybutanoyl-[acyl-carrier protein]; (3R)-3-Hydroxydecanoyl-[acyl-carrier protein]; (3R)-3-Hydroxyoctanoyl-[acyl-carrier protein]; (3R)-3-Hydroxypalmitoyl-[acyl-carrier protein]; (3R)-3-Hydroxytetradecanoyl-[acyl-carrier protein]; Dodecanoyl-[acyl-carrier protein]; Acetoacetyl-[acp]; Butyryl-[acp]; 3-Oxohexanoyl-[acp]; (3R)-3-Hydroxyhexanoyl-[acyl-carrier protein]; trans-Hex-2-enoyl-[acp]; Hexanoyl-[acp]; 3-Oxooctanoyl-[acp]; trans-Oct-2-enoyl-[acp]; Octanoyl-[acp]; 3-Oxodecanoyl-[acp]; trans-Dec-2-enoyl-[acp]; Decanoyl-[acp]; 3-Oxododecanoyl-[acp]; (3R)-3-Hydroxydodecanoyl-[acyl-carrier protein]; trans-Dodec-2-enoyl-[acp]; 3-Oxotetradecanoyl-[acp]; trans-Tetradec-2-enoyl-[acp]; Tetradecanoyl-[acp]; 3-Oxohexadecanoyl-[acp]; trans-Hexadec-2-enoyl-[acp]; Hexadecanoyl-[acp]; Octanoic acid; Tetradecanoic acid; (9Z)-Hexadecenoic acid; 3-Oxostearoyl-[acp]; (3R)-3-Hydroxyoctadecanoyl-[acyl-carrier protein]; (2E)-Octadecenoyl-[acp]; Hexadecenoyl-[acyl-carrier protein]; Long-chain acyl-[acyl-carrier protein]; n-7 Unsaturated acyl-[acyl-carrier protein]

Modules complete in this genome:
  beta-Oxidation, acyl-CoA synthesis (M00086)
  Fatty acid biosynthesis, initiation (M00082)
  Fatty acid biosynthesis, elongation (M00083)

Related pathways:
  Citrate cycle (TCA cycle); Fatty acid degradation; Mycolic acid biosynthesis; beta-Alanine metabolism; Glycerolipid metabolism; Glycerophospholipid metabolism; Pyruvate metabolism; Lipoic acid metabolism
